L-cysteine biosynthesis in Gallaecimonas pentaromativorans

Class: Amino-acid biosynthesis. Proteins placed by automatic annotation (unreviewed entries).

Sub-pathway: L-cysteine from L-serine
Step 2 of 2: cysteine synthase (EC 2.5.1.47). Genes: EDC28_102424 (A0A3N1PDK2)
  O-acetyl-L-serine + hydrogen sulfide = L-cysteine + acetate [RHEA:14829]
